A KEGG organism pathway
Organism: Amycolatopsis mediterranei S699 (Prokaryotes > Bacteria > Actinomycetota > Amycolatopsis)
Projected from a reference pathway through KEGG orthologs, so not all of it need apply to this organism.

[Reactions]
- 6-Sulfo-beta-D-quinovose <=> 6-Deoxy-6-sulfo-D-fructose (R10765, EC 5.3.1.31). Catalysed by sulfoquinovose isomerase: RAM_19040, RAM_26425.
- UDP-glucose => UDP-6-sulfoquinovose. UDP-glucose + Sulfite <=> UDP-6-sulfoquinovose + H2O (R05775, EC 3.13.1.1). Catalysed by UDP-sulfoquinovose synthase: RAM_25350.
- (2R)-3-Sulfolactate <=> 3-Sulfopyruvate. (2R)-3-Sulfolactate + NAD+ <=> 3-Sulfopyruvate + NADH + H+ (R07136, EC 1.1.1.37). Catalysed by malate dehydrogenase: RAM_23625.

The pathway described above: Sulfoquinovose metabolism - Amycolatopsis mediterranei S699
KEGG pathway amn00566
